Urate degradation in Mesobacillus foraminis

Class: Purine metabolism. Proteins placed by automatic annotation (unreviewed entries).

Sub-pathway: (S)-allantoin from urate
Step 1 of 3: factor independent urate hydroxylase (EC 1.7.3.3). Genes: EV146_102357 (A0A4R2BJN5)
  urate + O2 + H2O = 5-hydroxyisourate + H2O2 [RHEA:21368]
Step 3 of 3: 2-oxo-4-hydroxy-4-carboxy-5-ureidoimidazoline decarboxylase (EC 4.1.1.97). Genes: EV146_102358 (A0A4R2BJP2)
  5-hydroxy-2-oxo-4-ureido-2,5-dihydro-1H-imidazole-5-carboxylate + H(+) = (S)-allantoin + CO2 [RHEA:26301]
